A KEGG organism pathway
Organism: Candidatus Midichloria mitochondrii (Prokaryotes > Bacteria > Alphaproteobacteria > Midichloria)
Projected from a reference pathway through KEGG orthologs, so not all of it need apply to this organism.

Reaction sequence 1 (genes listed for only part of it)
1) D-Glyceraldehyde 3-phosphate + Pyruvate <=> 1-Deoxy-D-xylulose 5-phosphate. Pyruvate + D-Glyceraldehyde 3-phosphate <=> 1-Deoxy-D-xylulose 5-phosphate + CO2 (R05636, EC 2.2.1.7). Catalysed by 1-deoxy-D-xylulose-5-phosphate synthase: dxs (midi_00719).
2) 1-Deoxy-D-xylulose 5-phosphate => 2-C-Methyl-D-erythritol 4-phosphate. 2-C-Methyl-D-erythritol 4-phosphate + NADP+ <=> 1-Deoxy-D-xylulose 5-phosphate + NADPH + H+ (R05688, EC 1.1.1.267). Catalysed by 1-deoxy-D-xylulose-5-phosphate reductoisomerase: dxr (midi_00753).
3) 2-C-Methyl-D-erythritol 4-phosphate => 4-(Cytidine 5'-diphospho)-2-C-methyl-D-erythritol. Reaction R05633. No gene is listed for this step.
4) 4-(Cytidine 5'-diphospho)-2-C-methyl-D-erythritol => 2-Phospho-4-(cytidine 5'-diphospho)-2-C-methyl-D-erythritol. 4-(Cytidine 5'-diphospho)-2-C-methyl-D-erythritol + ATP <=> 2-Phospho-4-(cytidine 5'-diphospho)-2-C-methyl-D-erythritol + ADP (R05634, EC 2.7.1.148). Catalysed by 4-diphosphocytidyl-2-C-methyl-D-erythritol kinase: ispE (midi_00190).
5) 2-Phospho-4-(cytidine 5'-diphospho)-2-C-methyl-D-erythritol => 2-C-Methyl-D-erythritol 2,4-cyclodiphosphate. Reaction R05637. No gene is listed for this step.
6) 2-C-Methyl-D-erythritol 2,4-cyclodiphosphate => 1-Hydroxy-2-methyl-2-butenyl 4-diphosphate. 2-C-Methyl-D-erythritol 2,4-cyclodiphosphate + 2 Reduced ferredoxin <=> 1-Hydroxy-2-methyl-2-butenyl 4-diphosphate + H2O + 2 Oxidized ferredoxin (R08689, EC 1.17.7.1). Catalysed by (E)-4-hydroxy-3-methylbut-2-enyl-diphosphate synthase: ispG (midi_01008). Alternatively: 1-Hydroxy-2-methyl-2-butenyl 4-diphosphate + H2O + Oxidized flavodoxin <=> 2-C-Methyl-D-erythritol 2,4-cyclodiphosphate + Reduced flavodoxin (R10859, EC 1.17.7.3). Catalysed by (E)-4-hydroxy-3-methylbut-2-enyl-diphosphate synthase: ispG.
7) 1-Hydroxy-2-methyl-2-butenyl 4-diphosphate => Isopentenyl diphosphate. 1-Hydroxy-2-methyl-2-butenyl 4-diphosphate + 2 Reduced ferredoxin + 2 H+ <=> Isopentenyl diphosphate + 2 Oxidized ferredoxin + H2O (R05884, EC 1.17.7.4). Catalysed by 4-hydroxy-3-methylbut-2-en-1-yl diphosphate reductase: midi_00351.
8) Isopentenyl diphosphate <=> Dimethylallyl diphosphate. Reaction R01123. No gene is listed for this step.

Further reactions
  1-Hydroxy-2-methyl-2-butenyl 4-diphosphate => Dimethylallyl diphosphate. Dimethylallyl diphosphate + 2 Oxidized ferredoxin + H2O <=> 1-Hydroxy-2-methyl-2-butenyl 4-diphosphate + 2 Reduced ferredoxin + 2 H+ (R08210, EC 1.17.7.4). Catalysed by 4-hydroxy-3-methylbut-2-en-1-yl diphosphate reductase: midi_00351.
  trans,trans-Farnesyl diphosphate => di-trans,poly-cis-Undecaprenyl diphosphate. trans,trans-Farnesyl diphosphate + 8 Isopentenyl diphosphate <=> di-trans,poly-cis-Undecaprenyl diphosphate + 8 Diphosphate (R06447, EC 2.5.1.31). Catalysed by undecaprenyl diphosphate synthase: uppS (midi_00751).
  trans,trans-Farnesyl diphosphate => all-trans-Octaprenyl diphosphate. trans,trans-Farnesyl diphosphate + 5 Isopentenyl diphosphate <=> all-trans-Octaprenyl diphosphate + 5 Diphosphate (R09248, EC 2.5.1.90). Catalysed by octaprenyl-diphosphate synthase: midi_00712.

This pathway is Terpenoid backbone biosynthesis - Candidatus Midichloria mitochondrii.
KEGG pathway mmn00900
Class: Metabolism > Metabolism of terpenoids and polyketides
